Acetoin degradation in Lysinibacillus sphaericus

Class: Ketone degradation. Proteins placed by automatic annotation (unreviewed entries).

Other members. Genes: FC756_02715 (A0A4V6X6B8)
